(R)-pantothenate biosynthesis in Streptomyces griseoflavus Tu4000

Class: Cofactor biosynthesis. Proteins placed by automatic annotation (unreviewed entries).

Sub-pathway: (R)-pantoate from 3-methyl-2-oxobutanoate
Step 1 of 2: 3-methyl-2-oxobutanoate hydroxymethyltransferase (EC 2.1.2.11). Genes: panB (SSRG_04494, D9XLK8)
  (6R)-5,10-methylene-5,6,7,8-tetrahydrofolate + 3-methyl-2-oxobutanoate + H2O = 2-dehydropantoate + (6S)-5,6,7,8-tetrahydrofolate [RHEA:11824]

Sub-pathway: beta-alanine from L-aspartate
Step 1 of 1: aspartate 1-decarboxylase (EC 4.1.1.11). Genes: panD (SSRG_05724, D9Y0M9)
  L-aspartate + H(+) = beta-alanine + CO2 [RHEA:19497]
